# Glycosaminoglycan degradation - Salvelinus sp. IW2-2015 (Arctic char)
KEGG pathway salp00531
Organism: Salvelinus sp. IW2-2015 (Arctic char) (Eukaryotes > Animals > Fishes > other Teleostei)
Genes are placed on KEGG's reference pathway by orthology. The organism may not use every step.
Class: Metabolism > Glycan biosynthesis and metabolism

[Heparan sulfate degradation (module M00078, complete in this genome)]
1. Heparan sulfate <=> (GlcA)2 (GlcN)1 (GlcNAc)1 (LIdoA)1 (S)4. Heparan sulfate + H2O <=> Heparan sulfate + G13034 (R07811, EC 3.2.1.166, 3.2.1.-). Catalysed by heparanase: hpse (111961401), 111981971; heparanase 2: 112080523.
2. (GlcA)2 (GlcN)1 (GlcNAc)1 (LIdoA)1 (S)4 => (GlcA)2 (GlcN)1 (GlcNAc)1 (LIdoA)1 (S)3. G13034 + H2O <=> G13035 + Sulfate (R07812, EC 3.1.6.13). Catalysed by iduronate 2-sulfatase: 111965339, ids (112070437).
3. (GlcA)2 (GlcN)1 (GlcNAc)1 (LIdoA)1 (S)3 => (GlcA)2 (GlcN)1 (GlcNAc)1 (S)3. G13035 + H2O <=> G13036 + L-Iduronic acid (R07813, EC 3.2.1.76). Catalysed by L-iduronidase: idua (111957624).
4. (GlcA)2 (GlcN)1 (GlcNAc)1 (S)3 => (GlcA)2 (GlcN)1 (GlcNAc)1 (S)2. G13036 + H2O <=> G13037 + Sulfate (R07814, EC 3.10.1.1). Catalysed by N-sulfoglucosamine sulfohydrolase: sgsh (112078376).
5. (GlcA)2 (GlcN)1 (GlcNAc)1 (S)2 => (GlcA)2 (GlcNAc)2 (S)2. Acetyl-CoA + G13037 <=> CoA + G13038 (R07815, EC 2.3.1.78). Catalysed by heparan-alpha-glucosaminide N-acetyltransferase: si:dkey-192p21.6 (111952083), 112077206.
6. (GlcA)2 (GlcNAc)2 (S)2 => (GlcA)2 (GlcNAc)1 (S)2. G13038 + H2O <=> G13039 + N-Acetyl-D-glucosamine (R07816, EC 3.2.1.50). Catalysed by alpha-N-acetylglucosaminidase: naglu (111978105).
7. (GlcA)2 (GlcNAc)1 (S)2 => (GlcA)2 (GlcNAc)1 (S)1. Reaction R07817. No gene is listed for this step.
8. (GlcA)2 (GlcNAc)1 (S)1 => (GlcA)1 (GlcNAc)1 (S)1. G13040 + H2O <=> G09660 + D-Glucuronate (R07818, EC 3.2.1.31). Catalysed by beta-glucuronidase: 111963499, 111981126.
9. (GlcA)1 (GlcNAc)1 (S)1 => (GlcA)1 (GlcNAc)1. G09660 + H2O <=> G02632 + Sulfate (R07819, EC 3.1.6.14). Catalysed by N-acetylglucosamine-6-sulfatase: gnsb (111961849).

[Keratan sulfate degradation (module M00079, complete in this genome)]
1. Keratan sulfate => (Gal)2 (GlcNAc)2 (S)3. Reaction R07805. No gene is listed for this step.
2. (Gal)2 (GlcNAc)2 (S)3 => (Gal)2 (GlcNAc)2 (S)2. G01945 + H2O <=> G01977 + Sulfate (R07806, EC 3.1.6.4). Catalysed by N-acetylgalactosamine-6-sulfatase: 111969099.
3. (Gal)2 (GlcNAc)2 (S)2 => (Gal)1 (GlcNAc)2 (S)2. G01977 + H2O <=> G13073 + D-Galactose (R07807, EC 3.2.1.23). Catalysed by beta-galactosidase: glb1 (111971566).
4. (Gal)1 (GlcNAc)2 (S)2 => (Gal)1 (GlcNAc)2 (S)1. G13073 + H2O <=> G13074 + Sulfate (R07808, EC 3.1.6.14). Catalysed by N-acetylglucosamine-6-sulfatase: gnsb.
5. (Gal)1 (GlcNAc)2 (S)1 => (Gal)1 (GlcNAc)1 (S)1. G13074 + H2O <=> G01391 + N-Acetyl-D-glucosamine (R07809, EC 3.2.1.52). Catalysed by hexosaminidase: 111961814, 111963832, 112071529.
- Alternative to steps 4-5: (Gal)1 (GlcNAc)2 (S)2 => (Gal)1 (GlcNAc)1 (S)1. G13073 + H2O <=> G01391 + N-Acetyl-D-glucosamine 6-sulfate (R07810, EC 3.2.1.52). Catalysed by hexosaminidase: 111961814, 111963832, 112071529.

[Dermatan sulfate degradation (module M00076, complete in this genome)]
1. Dermatan sulfate => (GalNAc)2 (GlcA)1 (LIdoA)1 (S)3. Reaction R07820. No gene is listed for this step.
2. (GalNAc)2 (GlcA)1 (LIdoA)1 (S)3 => (GalNAc)2 (GlcA)1 (LIdoA)1 (S)2. G13041 + H2O <=> G13042 + Sulfate (R07821, EC 3.1.6.13). Catalysed by iduronate 2-sulfatase: 111965339, ids.
3. (GalNAc)2 (GlcA)1 (LIdoA)1 (S)2 => (GalNAc)2 (GlcA)1 (S)2. G13042 + H2O <=> G12336 + L-Iduronic acid (R07822, EC 3.2.1.76). Catalysed by L-iduronidase: idua.
4. (GalNAc)2 (GlcA)1 (S)2 => (GalNAc)2 (GlcA)1 (S)1. G12336 + H2O <=> G13043 + Sulfate (R07823, EC 3.1.6.12). Catalysed by arylsulfatase B: arsb (111963905).
5. (GalNAc)2 (GlcA)1 (S)1 => DWA-2. G13043 + H2O <=> DWA-2 + N-Acetylgalactosamine (R07824, EC 3.2.1.35). Catalysed by hyaluronoglucosaminidase: 111951336, 111960955, 111961147, 111962171, si:dkey-72l14.3 (111966282), 111969788, 111970060, hyal1 (111970072), 111970414, 111971650, 111972336, hyal3 (111977004), hyal2 (112070371).

[Further reactions]
- (GalNAc)2 (GlcA)1 (S)2 => DWA-2. G12336 + H2O <=> DWA-2 + N-Acetylgalactosamine 4-sulfate (R07825, EC 3.2.1.35). Catalysed by hyaluronoglucosaminidase: 111951336, 111960955, 111961147, 111962171, si:dkey-72l14.3, 111969788, 111970060, hyal1, 111970414, 111971650, 111972336, hyal3, hyal2.
- Hyaluronic acid => (GlcA)2 (GlcNAc)2. Hyaluronic acid + H2O <=> Hyaluronic acid + G00526 (R10905, EC 3.2.1.35). Catalysed by hyaluronoglucosaminidase: 111951336, 111960955, 111961147, 111962171, si:dkey-72l14.3, 111969788, 111970060, hyal1, 111970414, 111971650, 111972336, hyal3, hyal2.
- (GlcA)2 (GlcNAc)2 => (GlcA)1 (GlcNAc)2. G00526 + H2O <=> G00711 + D-Glucuronate (R10830, EC 3.2.1.31). Catalysed by beta-glucuronidase: 111963499, 111981126.

[Modules complete in this genome]
- Dermatan sulfate degradation (M00076)
- Chondroitin sulfate degradation (M00077)
- Heparan sulfate degradation (M00078)
- Keratan sulfate degradation (M00079)
